COVID-19 adverse outcome pathway
Pan troglodytes pathway, WikiPathways WP4891
This pathway was inferred from Homo sapiens pathway WP4891.gpml (WP4891_r139846) with a 100.0% conversion rate.
Classified as: COVID-19; viral infectious disease; severe acute respiratory syndrome; respiratory system disease pathway; signaling pathway; pulmonary fibrosis

Experimental pathway to investigate overlap of Covid-19 downstream effects and adverse outcome pathways related to lung injury.

Interactions:
- IL2 -- IL2RA (GeneMANIA identified physical interaction)
- ACE2 modifies AGT (BioGrid 882484; Proteolytic processing; PMID 10969042)
- IL6 -- CCL2 (GeneMANIA predicted interaction)
- IL6 -- CXCL8 (GeneMANIA predicted interaction)
- CXCL8 -- CCL3 (GeneMANIA predicted interaction)
- CXCL8 -- CXCL10 (GeneMANIA predicted interaction)

Also drawn, without a connecting line: IL1B; IL7; CSF3; TMPRSS2; IL10; TNF

Genes and proteins (15): CCL3, TNF, IL2, CSF3, CXCL8, CXCL10, IL6, IL7, IL1B, CCL2, IL10, IL2RA, AGT, TMPRSS2, ACE2

Linked pathways: Positive regulation of leukocyte activation; Toll-like receptor signaling; Cytokines and inflammatory response; LTF danger signal response pathway; Lung fibrosis; SARS-CoV-2 and ACE2 receptor: molecular mechanisms and potential therapeutic target; SARS-CoV-2 and COVID-19 pathway
Diagram labels: Legend; Events related to the adverse outcome pathway for acute respiratory distress associated mortality (AOP:320); MIE (KE:1739) - Binding of S protein to ACE receptor; KE1 (KE:1738) - Enhanced viral entry and gene expression; 15 genes included in the pathway: genes with direct evidence of association to COVID-19 in the Comparative Toxicogenomics Database (https://ctdbase.org); KE2 (KE:1496) - Increased, secretion of proinflammatory and profibrotic mediators; KE3 (KE:1750) - Increase inflammatory immune responses; KE4 (KE:1748) - Increase, the risk of acute respiratory failure; AO (KE:1751) - Increased mortality; KE3; MIE; KE1; KE2
References:
- Nymark P et al. (2018) A Data Fusion Pipeline for Generating and Enriching Adverse Outcome Pathway Descriptions. Toxicol Sci. PMID 29149350
- Donoghue M et al. (2000) A novel angiotensin-converting enzyme-related carboxypeptidase (ACE2) converts angiotensin I to angiotensin 1-9. Circ Res. PMID 10969042
- Labib S et al. (2016) Nano-risk Science: application of toxicogenomics in an adverse outcome pathway framework for risk assessment of multi-walled carbon nanotubes. Part Fibre Toxicol. PMID 26979667